Methylglyoxal degradation in Nitrococcus mobilis Nb-231

Class: Secondary metabolite metabolism. Proteins placed by automatic annotation (unreviewed entries).

Sub-pathway: (R)-lactate from methylglyoxal
Step 2 of 2: hydroxyacylglutathione hydrolase (EC 3.1.2.6). Genes: gloB (NB231_01743, A4BUS9)
  an S-(2-hydroxyacyl)glutathione + H2O = a 2-hydroxy carboxylate + glutathione + H(+) [RHEA:21864]
